Pathway: Lipopolysaccharide biosynthesis - Acetobacter pomorum
KEGG pathway apom00540
Organism: Acetobacter pomorum (Prokaryotes > Bacteria > Alphaproteobacteria > Acetobacter)
Derived from the reference map by orthology, which does not show that the pathway is active here.
Only part of this genome's gene assignments is listed here.
Class: Metabolism > Glycan biosynthesis and metabolism

[KDO2-lipid A biosynthesis, Raetz pathway, LpxL-LpxM type (module M00060, partly present)]
1. UDP-N-acetyl-alpha-D-glucosamine => UDP-3-O-(3-hydroxytetradecanoyl)-N-acetylglucosamine. (3R)-3-Hydroxytetradecanoyl-[acyl-carrier protein] + UDP-N-acetyl-alpha-D-glucosamine <=> Acyl-carrier protein + UDP-3-O-(3-hydroxytetradecanoyl)-N-acetylglucosamine (R04567, EC 2.3.1.129). Catalysed by UDP-N-acetylglucosamine acyltransferase: CPF11_04155.
2. UDP-3-O-(3-hydroxytetradecanoyl)-N-acetylglucosamine => UDP-3-O-(3-hydroxytetradecanoyl)-D-glucosamine. UDP-3-O-(3-hydroxytetradecanoyl)-N-acetylglucosamine + H2O <=> UDP-3-O-(3-hydroxytetradecanoyl)-D-glucosamine + Acetate (R04587, EC 3.5.1.108). Catalysed by UDP-3-O-[3-hydroxymyristoyl] N-acetylglucosamine deacetylase: CPF11_10690.
3. UDP-3-O-(3-hydroxytetradecanoyl)-D-glucosamine => UDP-2,3-bis(3-hydroxytetradecanoyl)glucosamine. UDP-3-O-(3-hydroxytetradecanoyl)-D-glucosamine + (3R)-3-Hydroxytetradecanoyl-[acyl-carrier protein] <=> UDP-2,3-bis(3-hydroxytetradecanoyl)glucosamine + Acyl-carrier protein (R04550, EC 2.3.1.191). Catalysed by UDP-3-O-[3-hydroxymyristoyl] glucosamine N-acyltransferase: lpxD (CPF11_04165).
4. UDP-2,3-bis(3-hydroxytetradecanoyl)glucosamine => Lipid X. UDP-2,3-bis(3-hydroxytetradecanoyl)glucosamine + H2O <=> UMP + Lipid X (R04549, EC 3.6.1.54). Catalysed by UDP-2,3-diacylglucosamine hydrolase: CPF11_04150.
5. UDP-2,3-bis(3-hydroxytetradecanoyl)glucosamine + Lipid X => Lipid A disaccharide. UDP-2,3-bis(3-hydroxytetradecanoyl)glucosamine + Lipid X <=> UDP + Lipid A disaccharide (R04606, EC 2.4.1.182). Catalysed by lipid-A-disaccharide synthase: CPF11_11605.
6. Lipid A disaccharide => 2,3,2'3'-Tetrakis(3-hydroxytetradecanoyl)-D-glucosaminyl-1,6-beta-D-glucosamine 1,4'-bisphosphate. ATP + Lipid A disaccharide <=> ADP + 2,3,2'3'-Tetrakis(3-hydroxytetradecanoyl)-D-glucosaminyl-1,6-beta-D-glucosamine 1,4'-bisphosphate (R04657, EC 2.7.1.130). Catalysed by tetraacyldisaccharide 4'-kinase: lpxK (CPF11_01585).
7. 2,3,2'3'-Tetrakis(3-hydroxytetradecanoyl)-D-glucosaminyl-1,6-beta-D-glucosamine 1,4'-bisphosphate => 3-Deoxy-D-manno-octulosonyl-lipid IV(A). 2,3,2'3'-Tetrakis(3-hydroxytetradecanoyl)-D-glucosaminyl-1,6-beta-D-glucosamine 1,4'-bisphosphate + CMP-3-deoxy-D-manno-octulosonate <=> 3-Deoxy-D-manno-octulosonyl-lipid IV(A) + CMP (R04658, EC 2.4.99.12). Catalysed by 3-deoxy-D-manno-octulosonic-acid transferase: CPF11_01590.
8. 3-Deoxy-D-manno-octulosonyl-lipid IV(A) => KDO2-lipid IVA. 3-Deoxy-D-manno-octulosonyl-lipid IV(A) + CMP-3-deoxy-D-manno-octulosonate <=> KDO2-lipid IVA + CMP (R05074, EC 2.4.99.13). Catalysed by 3-deoxy-D-manno-octulosonic-acid transferase: CPF11_01590.
9. KDO2-lipid IVA => Lauroyl-KDO2-lipid IV(A). Dodecanoyl-[acyl-carrier protein] + KDO2-lipid IVA <=> Lauroyl-KDO2-lipid IV(A) + Acyl-carrier protein (R05146, EC 2.3.1.241). Catalysed by Kdo2-lipid IVA lauroyltransferase/acyltransferase: CPF11_01580.
10. Lauroyl-KDO2-lipid IV(A) => KDO2-lipid A. Reaction R05075.

[Further reactions]
Octadecanoyl-[acyl-carrier protein] + H. pylori KDO2-lipid IVA <=> Stearoyl-KDO2-lipid IVA + Acyl-carrier protein (R12193, EC 2.3.1.-). Catalysed by Kdo2-lipid IVA lauroyltransferase/acyltransferase: CPF11_01580.
3-Deoxy-D-manno-octulosonyl-lipid IV(A) + CMP-3-deoxy-D-manno-octulosonate <=> Di[3-deoxy-D-manno-octulosonyl]-lipid IV(A) + CMP (R06285, EC 2.4.99.13). Catalysed by 3-deoxy-D-manno-octulosonic-acid transferase: CPF11_01590.

[Other genes on the map]
CPF11_11630: glycosyltransferase family 9 protein [K02849; EC 2.4.99.25]
